NAD(+) biosynthesis in Methanobacterium congolense

Class: Cofactor biosynthesis. Proteins placed by automatic annotation (unreviewed entries).

Sub-pathway: NAD(+) from deamido-NAD(+) (ammonia route)
Step 1 of 1: NAD(+) synthase (EC 6.3.1.5). Genes: nadE (MCBB_0080, A0A1D3KZF8)
  deamido-NAD(+) + NH4(+) + ATP = AMP + diphosphate + NAD(+) + H(+) [RHEA:21188]

Sub-pathway: NAD(+) from nicotinamide D-ribonucleotide
Step 1 of 1: nicotinamide-nucleotide adenylyltransferase (EC 2.7.7.1). Genes: MCBB_1199 (A0A1D3L2E3)
  beta-nicotinamide D-ribonucleotide + ATP + H(+) = diphosphate + NAD(+) [RHEA:21360]

Sub-pathway: iminoaspartate from L-aspartate (dehydrogenase route)
Step 1 of 1: aspartate dehydrogenase (EC 1.4.1.21). Genes: nadX 3 (MCBB_1882, A0A1D3L471)
  L-aspartate + NADP(+) + H2O = oxaloacetate + NH4(+) + NADPH + H(+) [RHEA:11784]
  L-aspartate + NAD(+) + H2O = oxaloacetate + NH4(+) + NADH + H(+) [RHEA:11788]
Step 1 of 1: aspartate dehydrogenase (EC 1.4.1.21). Genes: nadX 1 (MCBB_0898, A0A1D3L1C2)
  L-aspartate + NAD(+) + H2O = oxaloacetate + NH4(+) + NADH + H(+) [RHEA:11788]
  L-aspartate + NADP(+) + H2O = oxaloacetate + NH4(+) + NADPH + H(+) [RHEA:11784]

Sub-pathway: quinolinate from iminoaspartate
Step 1 of 1: quinolinate synthase (EC 2.5.1.72). Genes: nadA 1 (MCBB_0897, A0A1D3L1G8), nadA 3 (MCBB_1699, A0A1D3L3M4)
  iminosuccinate + dihydroxyacetone phosphate = quinolinate + phosphate + 2 H2O + H(+) [RHEA:25888]

Sub-pathway: nicotinate D-ribonucleotide from quinolinate
Step 1 of 1: nicotinate-nucleotide diphosphorylase (carboxylating) (EC 2.4.2.19). Genes: nadC (MCBB_1572, A0A1D3L3G9)
  nicotinate beta-D-ribonucleotide + CO2 + diphosphate = quinolinate + 5-phospho-alpha-D-ribose 1-diphosphate + 2 H(+) [RHEA:12733]
